[NiFe] hydrogenase maturation in Chromobacterium paludis

Class: Protein modification. Proteins placed by automatic annotation (unreviewed entries).

Member. Genes: hypF (FYK34_09360, A0A5C1DGB3)
  C-terminal L-cysteinyl-[HypE protein] + carbamoyl phosphate + ATP + H2O = C-terminal S-carboxamide-L-cysteinyl-[HypE protein] + AMP + phosphate + diphosphate + H(+) [RHEA:55636]
